A KEGG organism pathway
Organism: Yarrowia lipolytica (Eukaryotes > Fungi > Ascomycetes > Dipodascomycetes)
Projected from a reference pathway through KEGG orthologs, so not all of it need apply to this organism.

## Reactions
* Ammonia => L-Glutamine. ATP + L-Glutamate + Ammonia <=> ADP + Orthophosphate + L-Glutamine (R00253, EC 6.3.1.2). Catalysed by glutamine synthetase: YALI0D13024g, YALI0F00506g.
* L-Glutamate <=> Ammonia. L-Glutamate + NAD+ + H2O <=> 2-Oxoglutarate + Ammonia + NADH + H+ (R00243, EC 1.4.1.2). Catalysed by glutamate dehydrogenase: YALI0E09603g.
* L-Glutamate <=> Ammonia. L-Glutamate + NADP+ + H2O <=> 2-Oxoglutarate + Ammonia + NADPH + H+ (R00248, EC 1.4.1.4). Catalysed by glutamate dehydrogenase (NADP+): YALI0F17820g.
* L-Glutamine => L-Glutamate. 2 L-Glutamate + NAD+ <=> L-Glutamine + 2-Oxoglutarate + NADH + H+ (R00093, EC 1.4.1.14). Catalysed by glutamate synthase (NADH): YALI0B19998g.
* CO2 => HCO3-. HCO3- + H+ <=> CO2 + H2O (R10092, EC 4.2.1.1). Catalysed by carbonic anhydrase: YALI0F21406g.

Name of this pathway: Nitrogen metabolism - Yarrowia lipolytica
KEGG pathway yli00910
Class: Metabolism > Energy metabolism

The biological process of the nitrogen cycle is a complex interplay among different microorganisms catalyzing different reactions, where nitrogen is found in various oxidation states ranging from +5 in nitrate to -3 in ammonia. The core nitrogen cycle involves four reduction pathways and two oxidation pathways. Nitrogen fixation is the process of reducing atmospheric molecular nitrogen to ammonia, a biologically useful reduced form incorporated into amino acids and other vital compounds. The ability of fixing atmospheric nitrogen by the nitrogenase enzyme complex is present in restricted prokaryotes (diazotrophs). The other reduction pathways are assimilatory nitrate reduction and dissimilatory nitrate reduction both for conversion to ammonia, and denitrification. Denitrification is a respiration in which nitrate or nitrite is reduced as a terminal electron acceptor under low oxygen or anoxic conditions, producing gaseous nitrogen compounds (N2, NO and N2O) to the atmosphere. The two oxidation pathways are nitrification and anaerobic ammonium oxidation (anammox). Nitrification is the oxidation of ammonia (NH3) with oxygen into nitrite followed by the oxidation of nitrite into nitrate. The first step is performed by ammonia-oxidizing microorganisms (e.g., Nitrosomonas and Nitrosococcus) and the second step by nitrite-oxidizing microorganisms (e.g., Nitrobacter). Anammox is a biochemical process of oxidizing ammonium (NH4+) into dinitrogen gas (N2) using nitrite as an electron acceptor. It occurs in the anammoxosome, a membrane bound compartment inside the cytoplasm, of anammox bacteria (e.g., Planctomycetes).
